# Lipopolysaccharide biosynthesis - Plesiomonas shigelloides
KEGG pathway pshi00540
Organism: Plesiomonas shigelloides (Prokaryotes > Bacteria > Enterobacteria > Plesiomonas)
The steps and any description are KEGG's general ones. This genome's genes are matched to them by orthology.
Only part of this genome's gene assignments is listed here.
Class: Metabolism > Glycan biosynthesis and metabolism

KDO2-lipid A biosynthesis, Raetz pathway, LpxL-LpxM type (module M00060, complete in this genome):
1. UDP-N-acetyl-alpha-D-glucosamine => UDP-3-O-(3-hydroxytetradecanoyl)-N-acetylglucosamine. (3R)-3-Hydroxytetradecanoyl-[acyl-carrier protein] + UDP-N-acetyl-alpha-D-glucosamine <=> Acyl-carrier protein + UDP-3-O-(3-hydroxytetradecanoyl)-N-acetylglucosamine (R04567, EC 2.3.1.129). Catalysed by UDP-N-acetylglucosamine acyltransferase: lpxA (SAMEA2665130_2478).
2. UDP-3-O-(3-hydroxytetradecanoyl)-N-acetylglucosamine => UDP-3-O-(3-hydroxytetradecanoyl)-D-glucosamine. UDP-3-O-(3-hydroxytetradecanoyl)-N-acetylglucosamine + H2O <=> UDP-3-O-(3-hydroxytetradecanoyl)-D-glucosamine + Acetate (R04587, EC 3.5.1.108). Catalysed by UDP-3-O-[3-hydroxymyristoyl] N-acetylglucosamine deacetylase: lpxC (SAMEA2665130_0394).
3. UDP-3-O-(3-hydroxytetradecanoyl)-D-glucosamine => UDP-2,3-bis(3-hydroxytetradecanoyl)glucosamine. UDP-3-O-(3-hydroxytetradecanoyl)-D-glucosamine + (3R)-3-Hydroxytetradecanoyl-[acyl-carrier protein] <=> UDP-2,3-bis(3-hydroxytetradecanoyl)glucosamine + Acyl-carrier protein (R04550, EC 2.3.1.191). Catalysed by UDP-3-O-[3-hydroxymyristoyl] glucosamine N-acyltransferase: lpxD (SAMEA2665130_2480).
4. UDP-2,3-bis(3-hydroxytetradecanoyl)glucosamine => Lipid X. UDP-2,3-bis(3-hydroxytetradecanoyl)glucosamine + H2O <=> UMP + Lipid X (R04549, EC 3.6.1.54). Catalysed by UDP-2,3-diacylglucosamine hydrolase: lpxH (SAMEA2665130_0950).
5. UDP-2,3-bis(3-hydroxytetradecanoyl)glucosamine + Lipid X => Lipid A disaccharide. UDP-2,3-bis(3-hydroxytetradecanoyl)glucosamine + Lipid X <=> UDP + Lipid A disaccharide (R04606, EC 2.4.1.182). Catalysed by lipid-A-disaccharide synthase: lpxB (SAMEA2665130_2477).
6. Lipid A disaccharide => 2,3,2'3'-Tetrakis(3-hydroxytetradecanoyl)-D-glucosaminyl-1,6-beta-D-glucosamine 1,4'-bisphosphate. ATP + Lipid A disaccharide <=> ADP + 2,3,2'3'-Tetrakis(3-hydroxytetradecanoyl)-D-glucosaminyl-1,6-beta-D-glucosamine 1,4'-bisphosphate (R04657, EC 2.7.1.130). Catalysed by tetraacyldisaccharide 4'-kinase: lpxK (SAMEA2665130_1230).
7. 2,3,2'3'-Tetrakis(3-hydroxytetradecanoyl)-D-glucosaminyl-1,6-beta-D-glucosamine 1,4'-bisphosphate => 3-Deoxy-D-manno-octulosonyl-lipid IV(A). 2,3,2'3'-Tetrakis(3-hydroxytetradecanoyl)-D-glucosaminyl-1,6-beta-D-glucosamine 1,4'-bisphosphate + CMP-3-deoxy-D-manno-octulosonate <=> 3-Deoxy-D-manno-octulosonyl-lipid IV(A) + CMP (R04658, EC 2.4.99.12). Catalysed by 3-deoxy-D-manno-octulosonic-acid transferase: waaA (SAMEA2665130_2894).
8. 3-Deoxy-D-manno-octulosonyl-lipid IV(A) => KDO2-lipid IVA. 3-Deoxy-D-manno-octulosonyl-lipid IV(A) + CMP-3-deoxy-D-manno-octulosonate <=> KDO2-lipid IVA + CMP (R05074, EC 2.4.99.13). Catalysed by 3-deoxy-D-manno-octulosonic-acid transferase: waaA.
9. KDO2-lipid IVA => Lauroyl-KDO2-lipid IV(A). Dodecanoyl-[acyl-carrier protein] + KDO2-lipid IVA <=> Lauroyl-KDO2-lipid IV(A) + Acyl-carrier protein (R05146, EC 2.3.1.241). Catalysed by Kdo2-lipid IVA lauroyltransferase/acyltransferase: htrB (SAMEA2665130_0470).
10. Lauroyl-KDO2-lipid IV(A) => KDO2-lipid A. Tetradecanoyl-[acp] + Lauroyl-KDO2-lipid IV(A) <=> KDO2-lipid A + Acyl-carrier protein (R05075, EC 2.3.1.243). Catalysed by lauroyl-Kdo2-lipid IVA myristoyltransferase: msbB (SAMEA2665130_2178).

Further reactions:
- 1-Dephospho-KDO2-lipid A => 1-PEtN-KDO2-lipid A. Phosphatidylethanolamine + 1-Dephospho-KDO2-lipid A <=> Diacylglycerol + 1-PEtN-KDO2-lipid A (R12202, EC 2.7.8.43). Catalysed by lipid A ethanolaminephosphotransferase: eptA_1 (SAMEA2665130_0988), eptA_2 (SAMEA2665130_1535).
- (9Z)-Hexadec-9-enoyl-KDO2-lipid IV(A) => Palmitoleoyl-myristoyl-KDO2-lipid A. Tetradecanoyl-[acp] + (9Z)-Hexadec-9-enoyl-KDO2-lipid IV(A) <=> Palmitoleoyl-myristoyl-KDO2-lipid A + Acyl-carrier protein (R12197, EC 2.3.1.243). Catalysed by lauroyl-Kdo2-lipid IVA myristoyltransferase: msbB.
- KDO2-lipid A => KDO2-lipid A 1-(2-aminoethyl diphosphate). Phosphatidylethanolamine + KDO2-lipid A <=> Diacylglycerol + KDO2-lipid A 1-(2-aminoethyl diphosphate) (R11555, EC 2.7.8.43). Catalysed by lipid A ethanolaminephosphotransferase: eptA_1, eptA_2.
- KDO2-lipid A 1-(2-aminoethyl diphosphate) => KDO2-lipid A 1,4'-bis(2-aminoethyl diphosphate). Phosphatidylethanolamine + KDO2-lipid A 1-(2-aminoethyl diphosphate) <=> Diacylglycerol + KDO2-lipid A 1,4'-bis(2-aminoethyl diphosphate) (R11557, EC 2.7.8.43). Catalysed by lipid A ethanolaminephosphotransferase: eptA_1, eptA_2.
- Octadecanoyl-[acyl-carrier protein] + H. pylori KDO2-lipid IVA <=> Stearoyl-KDO2-lipid IVA + Acyl-carrier protein (R12193, EC 2.3.1.-). Catalysed by Kdo2-lipid IVA lauroyltransferase/acyltransferase: htrB.
- 3-Deoxy-D-manno-octulosonyl-lipid IV(A) + CMP-3-deoxy-D-manno-octulosonate <=> Di[3-deoxy-D-manno-octulosonyl]-lipid IV(A) + CMP (R06285, EC 2.4.99.13). Catalysed by 3-deoxy-D-manno-octulosonic-acid transferase: waaA.

Other genes on the map:
- rfaC (SAMEA2665130_2884): Lipopolysaccharide heptosyltransferase 1 [K02841; EC 2.4.99.23]
- rfaF (SAMEA2665130_2883): ADP-heptose--LPS heptosyltransferase 2 [K02843; EC 2.4.99.24]
- rfaG (SAMEA2665130_2891): UDP-glucose:(heptosyl)LPS alpha-1,3-glucosyltransferase [K02844; EC 2.4.1.-]
- SAMEA2665130_0113: Lipid A core-O-antigen ligase and related enzymes [K02847; EC 2.4.99.26]
- rfaL (SAMEA2665130_2886): O-antigen ligase [K02847; EC 2.4.99.26]
- rfaQ (SAMEA2665130_2890): Lipopolysaccharide core heptosyltransferase rfaQ [K02849; EC 2.4.99.25]

Modules complete in this genome:
- KDO2-lipid A biosynthesis, Raetz pathway, LpxL-LpxM type (M00060)
